# External stimuli response > salinity > gibberellin-abscisic acid signalling pathways crosstalk > ubiquitin protein ligase (XERICO)

Organism: Zea mays
Source: MapMan bin assignment (MapMan store resource 537)

Genes assigned to this bin (3):
- LOC100281379 (uncharacterized LOC100281379)
- LOC100284490 (uncharacterized LOC100284490)
- LOC100285376 (RING-H2 finger protein)

Identifier: 26.6.2.2
Parent bin: External stimuli response > salinity > gibberellin-abscisic acid signalling pathways crosstalk
